Organism: Mus musculus
Source: Rat Genome Database disease ontology annotations
Evidence codes: ISO sequence orthology

Genes annotated directly (10):
- Ager (advanced glycosylation end product-specific receptor): ISO PMID:22578261
- Fas (Fas cell surface death receptor): ISO PMID:12700199
- Il1a (interleukin 1 alpha): ISO from CTD PMID:21493953
- Il6 (interleukin 6): ISO PMID:15547537; ISO PMID:25011638; ISO PMID:25687566
- Lta (lymphotoxin A): severity, ISO PMID:15128916
- Mbl2 (mannose-binding lectin (protein C) 2): susceptibility, ISO PMID:15723707
- Mmp9 (matrix metallopeptidase 9): severity, ISO PMID:12712078
- Tgfb1 (transforming growth factor, beta 1): severity, ISO PMID:19332995
- Tnf (tumor necrosis factor): severity, ISO PMID:15128916
- Trem1 (triggering receptor expressed on myeloid cells 1): ISO PMID:19591072

Shown not to apply (1):
- Tnf : no association, ISO PMID:15128916

Disease: chorioamnionitis
A placenta disease that is an inflammation of the fetal membranes (amnion and chorion) due to a bacterial infection.
Identifier: DOID:0050697
Synonyms: amnionitides; amnionitis; chorioamnionitides
Parent terms: is a placenta disease; is a Fetal Diseases; is a Fetal Membranes, Premature Rupture
